A KEGG organism pathway
Organism: Lutzomyia longipalpis (Eukaryotes > Animals > Insects > Diptera)
The steps and any description are KEGG's general ones. This genome's genes are matched to them by orthology.
Only part of this genome's gene assignments is listed here.

## Interactions and regulation (reference wiring, genes placed by orthology)
- Key: -> activation, -| inhibition, => induced expression, =| repressed expression, --- binding, -+- dissociation, ..> indirect effect, -/- lost interaction, ... state change.
- mio group (mio, Nup44A, Wdr24, Wdr59, Sec13) -| Iml1/Nprl3
- Iml1/Nprl3 -| RagA-B
- RagA-B --- RagC-D
- gb/JhI-21/mnd --- CD98hc
- AMP -> AMPKalpha
- AMPKalpha -> the complex of Tsc1/gig + TBC1d7 (phosphorylation)
- AMPKalpha -| Tor (phosphorylation)
- the complex of Tsc1/gig + TBC1d7 -| Rheb
- Rheb -> Tor
- Tor --- Lst8; raptor; Tti1
- Tor -> CLIP-190; Lpin; S6k (phosphorylation)
- Tor -| Atg1 (phosphorylation)
- S6k -> eIF4B; RpS6 (phosphorylation)
- the complex of Lkb1 + Stlk + Mo25 -> AMPKalpha (phosphorylation)
- Vha55 group (Vha55, Vha36-1, Vha26, Vha14-1, VhaSFD, 129797503 [ATPeV1A], 129793524 [ATPeV1C]) -> Lamtor1 group (Lamtor1, Lamtor2, Lamtor3, Lamtor4)
- Lamtor1 group -> the complex of RagA-B + RagC-D
- the complex of RagA-B + RagC-D -> Tor
- 129793106 [FNIP2] --- BHD
- the complex of BHD + 129793106 [FNIP2] -> the complex of RagA-B + RagC-D
- wg group (wg, Wnt5, Wnt10, 129788594 [WNT6], 129792650 [WNT7]) -> the complex of fz/fz2/129790604 [FZD4] + arr
- the complex of fz/fz2/129790604 [FZD4] + arr -> dsh
- dsh -| sgg
- sgg -> the complex of Tsc1/gig + TBC1d7 (phosphorylation)
- fz/fz2/129790604 [FZD4] --- arr
- IKKbeta -| the complex of Tsc1/gig + TBC1d7 (phosphorylation)
- Pten -| Phosphatidylinositol-3,4,5-trisphosphate (phosphorylation)
- Phosphatidylinositol-3,4,5-trisphosphate -> Pdk1
- Pdk1 -> Akt (phosphorylation)
- Akt -| PRAS40; the complex of Tsc1/gig + TBC1d7 (phosphorylation)
- PRAS40 -| raptor; Tor
- 129793671 [INS] -> 129793473 [INSR]
- 129793473 [INSR] -> drk
- drk -> Sos
- Sos -> Ras85D
- Ras85D -> 129796920 [BRAF]
- 129796920 [BRAF] -> Dsor1 (phosphorylation)
- Dsor1 -> rl (phosphorylation)
- rl -> S6kII (phosphorylation)
- rl -| the complex of Tsc1/gig + TBC1d7 (phosphorylation)
- S6kII -| the complex of Tsc1/gig + TBC1d7 (phosphorylation)
- Pi3K92E/Pi3K21B -> Phosphatidylinositol-3,4,5-trisphosphate
- Pi3K92E/Pi3K21B -> Tor (phosphorylation)
- Tor --- rictor
- Tor -> Rho1 (phosphorylation)
- rictor --- Sin1

## Genes
- Wnt5 (129788147): wingless-type MMTV integration site family, member 5 [K00444]
- 129788594: wingless-type MMTV integration site family, member 6 [K00445]
- 129792650: wingless-type MMTV integration site family, member 7 [K00572]
- Pi3K92E (129794063): phosphatidylinositol-4,5-bisphosphate 3-kinase catalytic subunit alpha/beta/delta [K00922; EC 2.7.1.153]
- Pten (129789603): phosphatidylinositol-3,4,5-trisphosphate 3-phosphatase and dual-specificity protein phosphatase PTEN [K01110; EC 3.1.3.16, 3.1.3.48, 3.1.3.67]
- Wnt10 (129788593): wingless-type MMTV integration site family, member 10 [K01357]
- VhaSFD (129789019): V-type H+-transporting ATPase subunit H [K02144]
- 129797503: V-type H+-transporting ATPase subunit A [K02145; EC 7.1.2.2]
- Vha55 (129793504): V-type H+-transporting ATPase subunit B [K02147]
- 129793524: V-type H+-transporting ATPase subunit C [K02148]
- Vha36-1 (129797319): V-type H+-transporting ATPase subunit D [K02149]
- Vha26 (129797727): V-type H+-transporting ATPase subunit E [K02150]
- Vha14-1 (129787759): V-type H+-transporting ATPase subunit F [K02151]
- dsh (129793918): segment polarity protein dishevelled [K02353]
- 129790604: frizzled 4 [K02354]
- fz2 (129795513): frizzled 5/8 [K02375]
- fz (129795536): frizzled 1/7 [K02432]
- Pi3K21B (129796486): phosphoinositide-3-kinase regulatory subunit alpha/beta/delta [K02649]
- RpS6 (129786150): small subunit ribosomal protein S6e [K02991]
- arr (129795330): low density lipoprotein receptor-related protein 5/6 [K03068]
- sgg (129796371): glycogen synthase kinase 3 beta [K03083; EC 2.7.11.26]
- Sos (129790526): son of sevenless [K03099]
- wg (129788592): wingless-type MMTV integration site family, member 1 [K03209]
- eIF4B (129789381): translation initiation factor 4B [K03258]
- drk (129786159): growth factor receptor-bound protein 2 [K04364]
- 129796920: B-Raf proto-oncogene serine/threonine-protein kinase [K04365; EC 2.7.11.1]
- Dsor1 (129786478): mitogen-activated protein kinase kinase 1 [K04368; EC 2.7.12.2]
- Lamtor3 (129790411): ragulator complex protein LAMTOR3 [K04370]
- rl (129788758): mitogen-activated protein kinase 1/3 [K04371; EC 2.7.11.24]
- S6kII (129796925): ribosomal protein S6 kinase alpha-1/2/3/6 [K04373; EC 2.7.11.1]
- Akt (129786682): RAC serine/threonine-protein kinase [K04456; EC 2.7.11.1]
- Rho1 (129790302): Ras homolog gene family, member A [K04513]
- 129793671: insulin [K04526]
- 129793473: insulin receptor [K04527; EC 2.7.10.1]
- S6k (129792630): ribosomal protein S6 kinase beta [K04688; EC 2.7.11.1]
- Pdk1 (129793648): 3-phosphoinositide dependent protein kinase-1 [K06276; EC 2.7.11.1]
- CD98hc (129797141): maltase A2 isoform X1 [K06519]
- AMPKalpha (129796801): 5'-AMP-activated protein kinase, catalytic alpha subunit [K07198; EC 2.7.11.31]
- Tor (129790641): serine/threonine-protein kinase mTOR [K07203; EC 2.7.11.1]
- raptor (129794059): regulatory associated protein of mTOR [K07204]
- Tsc1 (129787947): tuberous sclerosis 1 [K07206]
- gig (129795280): tuberous sclerosis 2 [K07207]
- Rheb (129797232): Ras homolog enriched in brain [K07208]
- IKKbeta (129794068): inhibitor of nuclear factor kappa-B kinase subunit beta [K07209; EC 2.7.11.10]
- Lkb1 (129786854): serine/threonine-protein kinase 11 [K07298; EC 2.7.11.1]
- Ras85D (129794672): GTPase KRas [K07827]
- Lst8 (129789439): target of rapamycin complex subunit LST8 [K08266]
- rictor (129791182): rapamycin-insensitive companion of mTOR [K08267]
- Atg1 (129792717): serine/threonine-protein kinase ULK2 [K08269; EC 2.7.11.1]
- Stlk (129797638): STE20-related kinase adapter protein alpha [K08271]
- Mo25 (129789081): calcium binding protein 39 [K08272]
- BHD (129789750): folliculin [K09594]
- CLIP-190 (129788712): CAP-Gly domain-containing linker protein 1 [K10421]
- gb (129789654): Y+L amino acid transporter 2 isoform X1 [K13780]
- JhI-21 (129792261): large neutral amino acids transporter small subunit 1 [K13780]
- mnd (129795570): Y+L amino acid transporter 2 [K13780]
- Sec13 (129787628): protein transport protein SEC13 [K14004]
- Nup44A (129787378): nucleoporin SEH1 [K14299]
- Lpin (129793692): phosphatidate phosphatase LPIN [K15728; EC 3.1.3.4]
- PRAS40 (129795880): proline-rich AKT1 substrate 1 [K16184]
- RagA-B (129797245): Ras-related GTP-binding protein A/B [K16185]
- RagC-D (129793208): Ras-related GTP-binding protein C/D [K16186]
- TBC1d7 (129786221): TBC1 domain family member 7 [K20396]
- Lamtor1 (129795721): ragulator complex protein LAMTOR1 [K20397]
- Lamtor2 (129793552): ragulator complex protein LAMTOR2 [K20398]
- Lamtor4 (129793554): ragulator complex protein LAMTOR4 [K20399]
- 129793106: folliculin-interacting protein 2 [K20401]
- Tti1 (129787815): TELO2-interacting protein 1 [K20403]
- Iml1 (129792796): SEA/GATOR complex protein SEA1/DEPDC5 [K20404]
- Nprl3 (129795858): nitrogen permease regulator 3 [K20406]
- mio (129791418): SEA/GATOR complex protein SEA4/MIOS [K20407]
- Wdr24 (129797187): SEA/GATOR complex protein SEA2/WDR24 [K20408]
- Wdr59 (129793981): SEA/GATOR complex protein SEA3/WDR59 [K20409]
- Sin1 (129794100): target of rapamycin complex 2 subunit MAPKAP1/AVO1 [K20410]

This pathway is mTOR signaling pathway - Lutzomyia longipalpis.
KEGG pathway lll04150
Class: Environmental Information Processing > Signal transduction
